Isopentenyl diphosphate biosynthesis via DXP pathway in Desulfallas thermosapovorans DSM 6562

Class: Isoprenoid biosynthesis. Proteins placed by automatic annotation (unreviewed entries).

Sub-pathway: isopentenyl diphosphate from 1-deoxy-D-xylulose 5-phosphate
Step 1 of 6: 1-deoxy-D-xylulose-5-phosphate reductoisomerase (EC 1.1.1.267). Genes: dxr (LX24_00183, A0A5S4ZYT3)
  2-C-methyl-D-erythritol 4-phosphate + NADP(+) = 1-deoxy-D-xylulose 5-phosphate + NADPH + H(+) [RHEA:13717]
Step 2 of 6: 2-C-methyl-D-erythritol 4-phosphate cytidylyltransferase (EC 2.7.7.60). Genes: ispD (LX24_02311, A0A5S4ZPD9)
  2-C-methyl-D-erythritol 4-phosphate + CTP + H(+) = 4-CDP-2-C-methyl-D-erythritol + diphosphate [RHEA:13429]
Step 3 of 6: 4-(cytidine 5'-diphospho)-2-C-methyl-D-erythritol kinase (EC 2.7.1.148). Genes: ispE (LX24_00794, A0A5S4ZVF2)
  4-CDP-2-C-methyl-D-erythritol + ATP = 4-CDP-2-C-methyl-D-erythritol 2-phosphate + ADP + H(+) [RHEA:18437]
Step 4 of 6: 2-C-methyl-D-erythritol 2,4-cyclodiphosphate synthase (EC 4.6.1.12). Genes: ispF (LX24_02312, A0A5S4ZPD3)
  4-CDP-2-C-methyl-D-erythritol 2-phosphate = 2-C-methyl-D-erythritol 2,4-cyclic diphosphate + CMP [RHEA:23864]
Step 5 of 6: (E)-4-hydroxy-3-methylbut-2-enyl-diphosphate synthase (flavodoxin) (EC 1.17.7.3). Genes: ispG (LX24_00181, A0A5S5A0S5)
  (2E)-4-hydroxy-3-methylbut-2-enyl diphosphate + oxidized [flavodoxin] + H2O + 2 H(+) = 2-C-methyl-D-erythritol 2,4-cyclic diphosphate + reduced [flavodoxin] [RHEA:43604]
Step 6 of 6: 4-hydroxy-3-methylbut-2-enyl diphosphate reductase (EC 1.17.7.4). Genes: ispH (LX24_01526, A0A5S4ZRL7)
  dimethylallyl diphosphate + 2 oxidized [2Fe-2S]-[ferredoxin] + H2O = (2E)-4-hydroxy-3-methylbut-2-enyl diphosphate + 2 reduced [2Fe-2S]-[ferredoxin] + 2 H(+) [RHEA:24825]
  isopentenyl diphosphate + 2 oxidized [2Fe-2S]-[ferredoxin] + H2O = (2E)-4-hydroxy-3-methylbut-2-enyl diphosphate + 2 reduced [2Fe-2S]-[ferredoxin] + 2 H(+) [RHEA:24488]
